A KEGG organism pathway
Organism: Streptomyces collinus (Prokaryotes > Bacteria > Actinomycetota > Streptomyces)
Projected from a reference pathway through KEGG orthologs, so not all of it need apply to this organism.
Only part of this genome's gene assignments is listed here.

## Reactions
* O-Phospho-L-serine => N-[(2S)-2-Amino-2-carboxyethyl]-L-glutamate. O-Phospho-L-serine + L-Glutamate <=> N-[(2S)-2-Amino-2-carboxyethyl]-L-glutamate + Orthophosphate (R11705, EC 2.5.1.140). Catalysed by N-(2-amino-2-carboxyethyl)-L-glutamate synthase: B446_06140, B446_23740.
* L-Lysine => N6-Hydroxy-L-lysine. L-Lysine + Oxygen + NADPH + H+ <=> N6-Hydroxy-L-lysine + NADP+ + H2O (R00448, EC 1.14.13.59). Catalysed by lysine N6-hydroxylase: B446_31510.
* Links L-Aspartate 4-semialdehyde and L-2,4-Diaminobutanoate. L-Glutamate + L-Aspartate 4-semialdehyde <=> 2-Oxoglutarate + L-2,4-Diaminobutanoate (R06977, EC 2.6.1.76). Catalysed by diaminobutyrate-2-oxoglutarate transaminase: B446_09705, B446_27135.
* Links L-2,4-Diaminobutanoate and 1,3-Diaminopropane. L-2,4-Diaminobutanoate <=> 1,3-Diaminopropane + CO2 (R07650, EC 4.1.1.86). Catalysed by L-2,4-diaminobutyrate decarboxylase: B446_10520.
* Cadaverine + FADH2 + Oxygen <=> N-Hydroxycadaverine + FAD + H2O (R13598, EC 1.14.13.-). Catalysed by putrescine/cadaverine/1,3-diaminopropane N-hydroxylase: B446_10515, B446_14680.

## Other genes on the map
* B446_14675: decarboxylase [K28682; EC 4.1.1.18]

The pathway described above: Biosynthesis of various siderophores - Streptomyces collinus
KEGG pathway sci00975
Class: Metabolism > Biosynthesis of other secondary metabolites
